EMBL GEMs Thermotoga neapolitana DSM 4359, a genome-scale metabolic model of Thermotoga neapolitana DSM 4359: subsystems with one or two reactions
The model file names no subsystems; reactions are grouped by the subsystem or pathway that their identifiers have in BiGG, VMH, KEGG or MetaCyc, so a group may be only a fragment of its pathway.

Alternate Carbon, Butanediol Metabolism
- CoA + NAD+ + R Acetoin → Acetaldehyde + Acetyl-CoA + H+ + NADH in the cytosol. Acetoin dehydrogenase, no gene assigned.

Pyruvate Met
- Acetyl phosphate + H2O → Acetate + H+ + Phosphate in the cytosol. Acylphosphatase (2) (EC 3.6.1.7), encoded by WP_015919638.1.

Thiamine metabolism
- 5-amino-1-(5-phospho-D-ribosyl)imidazole + 2 H+ → 4-Amino-5-hydroxymethyl-2-methylpyrimidine + Glycolaldehyde + Phosphate in the cytosol. 4 amino 5 hydroxymethyl 2 methylpyrimidine synthetase, encoded by WP_015920204.1.

IMP Biosynthesis
- 5-amino-1-(5-phospho-D-ribosyl)imidazole + CO2 ⇌ 5-amino-1-(5-phospho-D-ribosyl)imidazole-4-carboxylate + H+ in the cytosol. Phosphoribosylaminoimidazole carboxylase (EC 4.1.1.21), encoded by WP_015918737.1 and WP_015918738.1.

Glycerolipid metabolism
- D-Glyceraldehyde + H+ + NADPH → Glycerol + NADP+ in the cytosol. Alcohol dehydrogenase  glycerol  NADP (EC 1.1.1.72), encoded by WP_038067805.1.
- ATP + Dihydroxyacetone → ADP + Dihydroxyacetone phosphate + H+ in the cytosol. Dihydroxyacetone kinase (EC 2.7.1.29), no gene assigned.

Purine metabolism
- Allantoin [extracellular space] + H+ [extracellular space] ⇌ Allantoin [cytosol] + H+ [cytosol]. Allantoin transport in via proton symport, no gene assigned.

Carbohydrates and related molecules
- L-Arabinose + H+ + NADPH ⇌ NADP+ + L Arabinitol in the cytosol. Arabinose reductase (EC 1.1.1.2, 1.1.1.21), encoded by WP_004080532.1.
- 3 H2O + Alpha L Arabinan → 3 L-Arabinose in the extracellular space. Alpha N arabinofuranosidase, encoded by WP_038066600.1.

Starch and sucrose metabolism
- H2O + Cellobiose → 2 D-Glucose in the cytosol. Beta-glucosidase (EC 3.2.1.74), encoded by WP_015919111.1 or WP_038066943.1.
- H2O + Maltose → 2 D-Glucose in the cytosol. Alpha glucosidase (EC 3.2.1.20), encoded by WP_015919254.1.

Folate biosynthesis
- Dihydroneopterin → Glycolaldehyde + 2 Amino 4 hydroxy 6 hydroxymethyl 7 8 dihydropteridine in the cytosol. Dihydroneopterin aldolase, no gene assigned.

Riboflavin metabolism
- GTP + 3 H2O → Formate + 2 H+ + Diphosphate + 2 5 Diamino 6 hydroxy 4 5 phosphoribosylamino pyrimidine in the cytosol. GTP cyclohydrolase II, encoded by WP_038067097.1.
- H+ + H2O + 2 5 Diamino 6 hydroxy 4 5 phosphoribosylamino pyrimidine → 5-Amino-6-(5'-phosphoribosylamino)uracil + Ammonium in the cytosol. Diaminohydroxyphosphoribosylaminopyrimidine deaminase, encoded by WP_015919253.1.

Glycine, serine and threonine metabolism
- Glycine + H+ + Lipoylprotein → CO2 + S Aminomethyldihydrolipoylprotein in the cytosol. Glycine-cleavage complex (EC 1.4.4.2), encoded by (WP_015918966.1 and WP_038066868.1) or (WP_015918966.1 and WP_038066527.1 and WP_038066662.1 and WP_038066868.1).

One carbon pool by folate
- 5,6,7,8-Tetrahydrofolate + S Aminomethyldihydrolipoylprotein → 5,10-Methylenetetrahydrofolate + Ammonium + Dihydrolipolprotein in the cytosol. Glycine cleavage complex (EC 2.1.2.10), no gene assigned.

DGLU transport
- H+ [extracellular space] + D-Glutamate [extracellular space] → D-Glutamate [cytosol] + H+ [cytosol]. D glutamate transport in via proton symport, no gene assigned.

Glyoxylate and dicarboxylate metabolism
- Glyoxylate + H2O + NAD+ → 2 H+ + NADH + Oxalate in the cytosol. Glyoxylate oxidase, no gene assigned.

Glycogen Metabolism
- 1124 H2O + Glycogen (n=1500 repeat units) (glc alpha 1,4/6 glc) → 750 D-Glucose + 375 Maltose in the extracellular space. Glycogen hydrolysis by samylases, encoded by WP_038067107.1.

Nitrite metabolism
- 2 H+ + NADH + Hydroxylamine → H2O + NAD+ + Ammonium in the cytosol. Hydroxylamine reductase (EC 1.7.99.1), encoded by WP_038067810.1.

Channel-type facilitator
- Potassium [cytosol] + H+ [extracellular space] → H+ [cytosol] + Potassium [extracellular space]. Potassium transport out via proton antiport, encoded by WP_015919832.1 or WP_015919834.1 or WP_015919835.1.

Laminarine Metabolism
- H2O + Laminaribiose → 2 D-Glucose in the cytosol. Laminaribiase, encoded by WP_015919111.1 or WP_038066943.1.
- 14 H2O + Laminarin (n=30 repeat units, beta -1,3 glc) → 15 Laminaribiose in the extracellular space. Laminarinase (extracellular), encoded by WP_038066961.1.

Anaplerotic Reactions
- L-Malate + NAD+ → CO2 + NADH + Pyruvate in the cytosol. Malic enzyme (NAD) (EC 1.1.1.39), encoded by WP_038066307.1.
- H2O + Diphosphate → H+ + 2 Phosphate in the cytosol. Inorganic diphosphatase (EC 3.6.1.1), encoded by WP_015920076.1 or WP_038066252.1.

Photosynthesis
- H+ + NADPH + 0.5 O2 → H2O + NADP+ in the cytosol. Mehler reaction (EC 1.6.3.2), encoded by WP_015919025.1.

Mannitol Metabolism
- NAD+ + D-Mannitol → D-Fructose + H+ + NADH in the cytosol. Mannitol dehydrogenase (fructose) (EC 1.1.1.67), encoded by WP_015918880.1.
- NAD+ + D-Mannitol ⇌ H+ + D-Mannose + NADH in the cytosol. Mannitol dehydrogenase (EC 1.1.1.255), encoded by WP_015918880.1.

Nicotinate and nicotinamide metabolism
- H+ + Nicotinate + 5-Phospho-alpha-D-ribose 1-diphosphate → Nicotinate D-ribonucleotide + Diphosphate in the cytosol. NAPRTase (EC 2.4.2.11), encoded by WP_038066378.1.

Other
- H+ + Ammonia ⇌ Ammonium in the cytosol. Ammomnium proton dissociation, spontaneous (no gene).

Biomass and maintenance functions
- ATP + H2O → ADP + H+ + Phosphate in the cytosol. Nucleoside-triphosphatase (ATP) (EC 3.6.4.9), encoded by WP_012644970.1 or WP_015918809.1 or WP_015919151.1 or WP_038066873.1 or WP_038067279.1.
- ATP + H2O → ADP + H+ + Phosphate in the cytosol. ATP maintenance requirement (EC 3.6.1.15, 3.6.1.3, 3.6.1.5), spontaneous (no gene).

Nitrate Reduction Pathway
- 5 H+ + Nitrite + 2 Ferredoxin (reduced form 4:2) → H2O + 2 Ferredoxin (oxidized form 4:2) + Hydroxylamine in the cytosol. Nitrite Reductase (hydroxylamine forming), no gene assigned.

ORN transport
- ATP [cytosol] + H2O [cytosol] + Ornithine [extracellular space] → ADP [cytosol] + H+ [cytosol] + Ornithine [cytosol] + Phosphate [cytosol]. Ornithine transport via ABC system (EC 3.6.3.21), no gene assigned.

Amino Acid Metabolism
- Glyceraldehyde 3-phosphate + L-Glutamine + Alpha-D-Ribose 5-phosphate → L-Glutamate + H+ + 3 H2O + Phosphate + Pyridoxal 5'-phosphate in the cytosol. Pyridoxal-5-phosphate synthase, encoded by WP_012645087.1 and WP_038066381.1.
- N2-Acetyl-L-ornithine + L-Glutamate ⇌ N-Acetyl-L-glutamate + Ornithine in the cytosol. Ornithine transacetylase (EC 2.3.1.35), encoded by WP_015919672.1.

Photorespiration/Glyoxylate Degredation
- H+ + Oxalate → CO2 + Formate in the cytosol. Oxalate decarboxylase (EC 4.1.1.2), encoded by WP_011943923.1.

Pyridoxine Metabolism
- 2 Hydrogen peroxide + Pyridoxamine → 2 H2O + Ammonium + 0.5 O2 + Pyridoxal in the cytosol. Pyridoxal oxidase (EC 1.4.3.5), no gene assigned.

Raffinose Metabolism
- H2O + Raffinose → D-Fructose + Melibiose in the cytosol. Raffinose hydrolyzing enzyme (EC 3.2.1.26), encoded by WP_015919571.1.

Secondary transporters
- H+ [extracellular space] + D-Sorbitol [extracellular space] → H+ [cytosol] + D-Sorbitol [cytosol]. D sorbitol transport in via proton symport, encoded by WP_015920004.1.

Alanine, aspartate and glutamate metabolism
- Pyruvate + L-Serine ⇌ L-Alanine + Hydroxypyruvate in the cytosol. Serine-pyruvate aminotransferase (EC 2.6.1.51), encoded by WP_015919682.1.

Oxidoreduction of electron transfer metabolites
- H+ + NADPH + Succinyl-CoA ⇌ CoA + NADP+ + Succinic semialdehyde in the cytosol. Succinyl-coA reductase (NADPH) (EC 1.2.1.76), encoded by WP_015918867.1.

SUCC transport
- ATP [cytosol] + H2O [cytosol] + Succinate [extracellular space] → ADP [cytosol] + H+ [cytosol] + Phosphate [cytosol] + Succinate [cytosol]. Succinate transport via ABC system, encoded by WP_015918747.1.

SUC transport
- ATP [cytosol] + H2O [cytosol] + Sucrose [extracellular space] → ADP [cytosol] + H+ [cytosol] + Phosphate [cytosol] + Sucrose [cytosol]. Sucrose transport in via ABC transport, no gene assigned.

Sulfur metabolism
- 2 Reduced glutathione + Thiosulfate ⇌ Oxidized glutathione + Hydrogen sulfide + Sulfite in the cytosol. Thiosulfate Reductase (EC 2.8.1.3), no gene assigned.
- 5 H+ + 3 NADPH + Sulfite → 3 H2O + Hydrogen sulfide + 3 NADP+ in the cytosol. Sulfite reductase (NADPH2) (EC 1.8.1.2), no gene assigned.

Glycine, serine, alanine, and threonine metabolism
- L-Allo-threonine → Acetaldehyde + Glycine in the cytosol. L-allo-Threonine Aldolase (EC 4.1.2.5), encoded by WP_038067327.1.
- L-Threonine → Acetaldehyde + Glycine in the cytosol. Threonine aldolase (EC 4.1.2.5), encoded by WP_038067327.1.

Tryptophan metabolism
- 2-Oxoglutarate + L-Tryptophan ⇌ L-Glutamate + Indolepyruvate in the cytosol. Tryptophan transaminase (EC 2.6.1.27), encoded by WP_015919909.1 or WP_038067828.1.

Aminosugar metabolism
- H2O + UDP-N-acetyl-D-glucosamine → N-Acetyl-D-mannosamine + H+ + UDP in the cytosol. UDP-N-acetyl-D-glucosamine 2-epimerase (Hydrolysis) (EC 5.1.3.7), encoded by WP_015919997.1.